Glycogen biosynthesis in Pedobacter yonginensis

Class: Glycan biosynthesis. Proteins placed by automatic annotation (unreviewed entries).

Member: starch synthase (EC 2.4.1.21). Genes: glgA (DHW03_01270, A0A317ETP2)
  [(1->4)-alpha-D-glucosyl](n) + ADP-alpha-D-glucose = [(1->4)-alpha-D-glucosyl](n+1) + ADP + H(+) [RHEA:18189]
Other members. Genes: glgB (DHW03_16900, A0A317EMF4)
